Organism: Gracilibacillus halotolerans. Proteins placed by automatic annotation (unreviewed entries).

Sub-pathway: CDP-diacylglycerol from sn-glycerol 3-phosphate
Step 3 of 3: phosphatidate cytidylyltransferase (EC 2.7.7.41). Genes: GGQ92_000238 (A0A841RFU8)
  a 1,2-diacyl-sn-glycero-3-phosphate + CTP + H(+) = a CDP-1,2-diacyl-sn-glycerol + diphosphate [RHEA:16229]

Pathway: CDP-diacylglycerol biosynthesis (phospholipid metabolism) in Gracilibacillus halotolerans.
